One subsystem of AGORA2 Clostridium chauvoei JF4335, a genome-scale metabolic model of Clostridium chauvoei JF4335, version 2.01: 7 reactions and 7 genes.

- L-alanine + glyoxylate => Glycine + Pyruvate in the cytosol. Alanine glyoxylate aminotransferase (irreversible) (EC 2.6.1.44), encoded by CCH01_RS12930 and unknown gene.
- L-alanine <=> D-alanine in the cytosol. Alanine Racemase (EC 5.1.1.1), encoded by CCH01_RS09285.
- 2 D-alanine + ATP => ADP + D-Alanyl-D-alanine + H+ + phosphate in the cytosol. D-alanine--D-alanine ligase (EC 6.3.2.4), no gene assigned.
- L-aspartate + ATP + L-citrulline => AMP + N(omega)-(L-Arginino)succinate + H+ + Diphosphate in the cytosol. Argininosuccinate Synthase (EC 6.3.4.5), encoded by CCH01_RS10055.
- N(omega)-(L-Arginino)succinate <=> L-arginine + Fumarate in the cytosol. Argininosuccinate Lyase (EC 4.3.2.1), encoded by CCH01_RS10060.
- L-aspartate + ATP + Ammonium => AMP + L-asparagine + H+ + Diphosphate in the cytosol. asparagine synthetase (EC 6.3.1.1), encoded by CCH01_RS09545.
- 2-Oxoglutarate + L-aspartate <=> L-glutamate + Oxaloacetate in the cytosol. Aspartate Transaminase (EC 2.6.1.1), encoded by CCH01_RS04095 or CCH01_RS06430.

Subsystem: Alanine and aspartate metabolism